Organism: Anthoceros agrestis
Source: MapMan bin assignment (PLAZA 5.0)

Genes assigned to this bin (1):
- AagrBONN_evm.TU.Sc2ySwM_228.2325

MapMan bin: Vesicle trafficking > endocytic trafficking > ESCRT-mediated sorting > ESCRT-III complex > associated component FREE1
Identifier: 22.4.1.3.7
Parent bin: Vesicle trafficking > endocytic trafficking > ESCRT-mediated sorting > ESCRT-III complex
